Organism: Mesorhizobium waimense. Proteins placed by automatic annotation (unreviewed entries).

Sub-pathway: L-homocysteine from S-adenosyl-L-homocysteine
Step 1 of 1: adenosylhomocysteinase (EC 3.13.2.1). Genes: ahcY (D3227_00285, A0A3A5L099)
  S-adenosyl-L-homocysteine + H2O = L-homocysteine + adenosine [RHEA:21708]

Pathway: L-homocysteine biosynthesis (amino-acid biosynthesis) in Mesorhizobium waimense.
